L-histidine biosynthesis

Organism: Cucumis melo
Source: MuskmelonCyc enzyme list, placed on PMN pathways by enzyme name (computationally predicted pathway/genome database)

Identifier: HISTSYN-PWY
Pathway class: L-histidine Biosynthesis
Linked pathways: 5-amino-1-(5-phospho-D-ribosyl)imidazole-4-carboxamide -> Inosine-5'-phosphate Biosynthesis; 5-phospho-α-D-ribose 1-diphosphate -> PRPP biosynthesis
Evidence in the reference record: experimental

Summary (from the reference record of this pathway):
The pathway in plants is essentially the same as that operating in microorganisms. However, there are a few noteworthy differences between the plant enzymes and the microbial enzymes: 1) the second and third steps are catalyzed by a single bifunctional enzyme in plants. 2) the fifth step, conversion of phosphoribulosylformimino-AICAR-phosphate (BBM III) to D-erythro-1-(imidazol-4-yl)-glycerol 3-phosphate (IGP) and 5-amino-1-(5-phospho-D-ribosyl)imidazole-4-carboxamide (AICAR), requires two catalytic functions, including the transfer of an amide from L-glutamine, and a cyclization reaction. In prokaryotes, these two catalytic activities are encoded by two genes whose proteins form a complex. In yeast and plants, this conversion is catalyzed by a bifunctional enzyme. 3) like the yeast enzyme but unlike the E. coli enzyme, the plant imidazoleglycerol-phosphate dehydratase is a monofunctional enzyme lacking the histidinol phosphatase activity. In all organisms operating the pathway, the enzyme catalyzing the first step is feedback-inhibited by L-histidine. In plants, the entire pathway is located inside the chloroplast. Plant histidine biosynthesis has been recently reviewed in [PMID 16547652]. The overall level of histidine present in Arabidopsis plants seems to be controlled by the activity of the first enzyme in the pathway because overexpression of either AT1G58080 or AT1G09795 increases the total free histidine content measured in the rosette leaves of Arabidopsis plants. Meanwhile, overexpression of seven downstream genes in the pathway fails to increase the histidine levels [PMID 19486323].

Steps:
1. ATP + 5-phospho-α-D-ribose 1-diphosphate <=> 1-(5-phospho-β-D-ribosyl)-ATP + diphosphate (EC 2.4.2.17; ATPPHOSPHORIBOSYLTRANS-RXN)
   enzyme: ATP phosphoribosyltransferase, encoded by MELO3C011826.2
2. 1-(5-phospho-β-D-ribosyl)-ATP + H2O => 1-(5-phospho-β-D-ribosyl)-AMP + diphosphate + H+ (EC 3.6.1.31; HISTPRATPHYD-RXN)
   enzyme: phosphoribosyl-ATP pyrophosphatase, encoded by MELO3C005094.2, MELO3C029404.2
3. 1-(5-phospho-β-D-ribosyl)-AMP + H2O => 1-(5-phospho-β-D-ribosyl)-5-[(5-phosphoribosylamino)methylideneamino]imidazole-4-carboxamide (EC 3.5.4.19; HISTCYCLOHYD-RXN)
   enzyme: phosphoribosyl-AMP cyclohydrolase, encoded by MELO3C005094.2, MELO3C029404.2
4. 1-(5-phospho-β-D-ribosyl)-5-[(5-phosphoribosylamino)methylideneamino]imidazole-4-carboxamide => phosphoribulosylformimino-AICAR-phosphate (EC 5.3.1.16; PRIBFAICARPISOM-RXN)
   enzyme: 1-(5-phosphoribosyl)-5-[(5-phosphoribosylamino)methylideneamino]imidazole-4-carboxamide isomerase, encoded by MELO3C022184.2
5. phosphoribulosylformimino-AICAR-phosphate + L-glutamine => H+ + L-glutamate + D-erythro-1-(imidazol-4-yl)-glycerol 3-phosphate + 5-amino-1-(5-phospho-D-ribosyl)imidazole-4-carboxamide (EC 4.3.2.10; GLUTAMIDOTRANS-RXN)
   enzyme: imidazole glycerol phosphate synthase, encoded by MELO3C013152.2
6. D-erythro-1-(imidazol-4-yl)-glycerol 3-phosphate => 3-(imidazol-4-yl)-2-oxopropyl phosphate + H2O (EC 4.2.1.19; IMIDPHOSDEHYD-RXN)
   enzyme: imidazoleglycerol-phosphate dehydratase, encoded by MELO3C012647.2
7. 3-(imidazol-4-yl)-2-oxopropyl phosphate + L-glutamate <=> L-histidinol phosphate + 2-oxoglutarate (EC 2.6.1.9; HISTAMINOTRANS-RXN)
   enzyme: histidinol-phosphate aminotransferase, encoded by MELO3C023659.2
8. L-histidinol phosphate + H2O => histidinol + phosphate (EC 3.1.3.15; HISTIDPHOS-RXN; location: periplasm (sensu Gram-negative Bacteria), cytosol)
   enzyme: histidinol-phosphatase, encoded by MELO3C023324.2
9. histidinol + NAD+ <=> H+ + histidinal + NADH (EC 1.1.1.23; HISTOLDEHYD-RXN)
   enzyme: histidinol dehydrogenase, encoded by MELO3C002828.2
10. histidinal + NAD+ + H2O => 2 H+ + L-histidine + NADH (EC 1.1.1.23; HISTALDEHYD-RXN)
   enzyme: histidinal dehydrogenase, encoded by MELO3C002828.2

Genes (9): MELO3C011826.2, MELO3C005094.2, MELO3C029404.2, MELO3C022184.2, MELO3C013152.2, MELO3C012647.2, MELO3C023659.2, MELO3C023324.2, MELO3C002828.2
